Organism: Ceratophyllum demersum
Source: MapMan bin assignment (PLAZA 5.0)

Genes assigned to this bin (2):
- CDE02G3773
- CDE06G2539

MapMan bin: Cell cycle organisation > mitosis and meiosis > meiotic recombination > meiotic crossover > class I interference-sensitive crossover pathway > accessory protein (HEI10/ZIP3)
Identifier: 13.3.5.5.1.8
Parent bin: Cell cycle organisation > mitosis and meiosis > meiotic recombination > meiotic crossover > class I interference-sensitive crossover pathway
